Glycine biosynthesis in Seonamhaeicola aphaedonensis

Class: Amino-acid biosynthesis. Proteins placed by automatic annotation (unreviewed entries).

Sub-pathway: glycine from L-serine
Step 1 of 1: glycine hydroxymethyltransferase (EC 2.1.2.1). Genes: glyA (DFQ02_102340, A0A3D9HJF3)
  (6R)-5,10-methylene-5,6,7,8-tetrahydrofolate + glycine + H2O = (6S)-5,6,7,8-tetrahydrofolate + L-serine [RHEA:15481]
